Organism: Daucus carota
Source: MapMan bin assignment (PLAZA 5.0)

Genes assigned to this bin (3):
- DCAR_028476
- DCAR_024768
- DCAR_026422

MapMan bin: RNA processing > mRNA sequestration > mRNA-binding regulatory factor (UBP1)
Identifier: 16.8.3
Parent bin: RNA processing > mRNA sequestration
